Organism: Marinomonas piezotolerans. Proteins placed by automatic annotation (unreviewed entries).

Sub-pathway: thiamine phosphate from 4-amino-2-methyl-5-diphosphomethylpyrimidine and 4-methyl-5-(2-phosphoethyl)-thiazole
Step 1 of 1: thiamine phosphate synthase (EC 2.5.1.3). Genes: thiE (DN730_01765, A0A370UDI3)
  4-methyl-5-(2-phosphooxyethyl)-thiazole + 4-amino-2-methyl-5-(diphosphooxymethyl)pyrimidine + H(+) = thiamine phosphate + diphosphate [RHEA:22328]
  2-[(2R,5Z)-2-carboxy-4-methylthiazol-5(2H)-ylidene]ethyl phosphate + 4-amino-2-methyl-5-(diphosphooxymethyl)pyrimidine + 2 H(+) = thiamine phosphate + CO2 + diphosphate [RHEA:47844]
  2-(2-carboxy-4-methylthiazol-5-yl)ethyl phosphate + 4-amino-2-methyl-5-(diphosphooxymethyl)pyrimidine + 2 H(+) = thiamine phosphate + CO2 + diphosphate [RHEA:47848]

Sub-pathway: thiamine diphosphate from thiamine phosphate
Step 1 of 1: thiamine-phosphate kinase (EC 2.7.4.16). Genes: thiL (DN730_10600, A0A370U8H7)
  thiamine phosphate + ATP = thiamine diphosphate + ADP [RHEA:15913]

Not placed at a step:
Member: tRNA uracil 4-sulfurtransferase (EC 2.8.1.4). Genes: thiI (DN730_15325, A0A370U6D9)
  [ThiI sulfur-carrier protein]-S-sulfanyl-L-cysteine + a uridine in tRNA + 2 reduced [2Fe-2S]-[ferredoxin] + ATP + H(+) = [ThiI sulfur-carrier protein]-L-cysteine + a 4-thiouridine in tRNA + 2 oxidized [2Fe-2S]-[ferredoxin] + AMP + diphosphate [RHEA:24176]
  [ThiS sulfur-carrier protein]-C-terminal Gly-Gly-AMP + S-sulfanyl-L-cysteinyl-[cysteine desulfurase] + AH2 = [ThiS sulfur-carrier protein]-C-terminal-Gly-aminoethanethioate + L-cysteinyl-[cysteine desulfurase] + A + AMP + 2 H(+) [RHEA:43340]
Member: phosphomethylpyrimidine synthase (EC 4.1.99.17). Genes: thiC (DN730_01760, A0A370UDC7)
  5-amino-1-(5-phospho-beta-D-ribosyl)imidazole + S-adenosyl-L-methionine = 4-amino-2-methyl-5-(phosphooxymethyl)pyrimidine + CO + 5'-deoxyadenosine + formate + L-methionine + 3 H(+) [RHEA:24840]
Member: thiazole synthase (EC 2.8.1.10). Genes: thiG (DN730_01775, A0A370UDD8)
  [ThiS sulfur-carrier protein]-C-terminal-Gly-aminoethanethioate + 2-iminoacetate + 1-deoxy-D-xylulose 5-phosphate = [ThiS sulfur-carrier protein]-C-terminal Gly-Gly + 2-[(2R,5Z)-2-carboxy-4-methylthiazol-5(2H)-ylidene]ethyl phosphate + 2 H2O + H(+) [RHEA:26297]
Other members. Genes: thiD (DN730_05505, A0A370UCC4)

Pathway: thiamine diphosphate biosynthesis (cofactor biosynthesis) in Marinomonas piezotolerans.
